Histidine biosynthesis in Aeoliella mucimassa Pan181

Genome GCF_007748035.1 (Planctomycetota); 10 of 11 orthologous groups present.

- PrsA, Phosphoribosylpyrophosphate synthetase (COG0462; EC 2.7.6.1): Pan181_RS19065 (WP_145249125.1, 316 aa)
- HisG, ATP phosphoribosyltransferase (COG0040; EC 2.4.2.17): Pan181_RS17440 (WP_145248599.1, 283 aa)
- HisI2, Phosphoribosyl-ATP pyrophosphohydrolase (COG0140; EC 3.6.1.31): Pan181_RS17430 (WP_145248595.1, 109 aa)
- HisI1, Phosphoribosyl-AMP cyclohydrolase (COG0139; EC 3.5.4.19): Pan181_RS23720 (WP_145251091.1, 129 aa)
- HisA, Phosphoribosylformimino-5-aminoimidazole carboxamide ribonucleotide (ProFAR) isomerase (COG0106; EC 5.3.1.16): Pan181_RS08350 (WP_145246390.1, 242 aa)
- HisF, Imidazole glycerol-phosphate, synthase subunit (COG0107; EC 4.3.2.10): Pan181_RS05530 (WP_145245885.1, 258 aa)
- HisH, Imidazole glycerol-phosphate synthase, glutamine amidotransferase subunit (COG0118; EC 4.3.2.10): Pan181_RS08335 (WP_145246387.1, 201 aa)
- HisB2, Imidazole glycerol-phosphate dehydratase (COG0131; EC 4.2.1.19): Pan181_RS12195 (WP_145247097.1, 197 aa)
- HIS2, Histidinol phosphatase, PHP family (COG1387; EC 3.1.3.15): Pan181_RS06430 (WP_145246047.1, 575 aa)
- HisD, Histidinol dehydrogenase (COG0141; EC 1.1.1.23): Pan181_RS08670 (WP_145246449.1, 453 aa)
Not found in this genome: HisB1/GmhB (COG0241)
